IMP biosynthesis via de novo pathway in Ureibacillus chungkukjangi

Class: Purine metabolism. Proteins placed by automatic annotation (unreviewed entries).

Sub-pathway: IMP from 5-formamido-1-(5-phospho-D-ribosyl)imidazole-4-carboxamide
Step 1 of 1: IMP cyclohydrolase (EC 3.5.4.10); phosphoribosylaminoimidazolecarboxamide formyltransferase (EC 2.1.2.3). Genes: purH (BJ095_11942, A0A318TQ88)
  IMP + H2O = 5-formamido-1-(5-phospho-D-ribosyl)imidazole-4-carboxamide [RHEA:18445]
  (6R)-10-formyltetrahydrofolate + 5-amino-1-(5-phospho-beta-D-ribosyl)imidazole-4-carboxamide = 5-formamido-1-(5-phospho-D-ribosyl)imidazole-4-carboxamide + (6S)-5,6,7,8-tetrahydrofolate [RHEA:22192]

Sub-pathway: N(1)-(5-phospho-D-ribosyl)glycinamide from 5-phospho-alpha-D-ribose 1-diphosphate
Step 1 of 2: amidophosphoribosyltransferase (EC 2.4.2.14). Genes: purF (BJ095_11945, A0A318TJV0)
  5-phospho-beta-D-ribosylamine + L-glutamate + diphosphate = 5-phospho-alpha-D-ribose 1-diphosphate + L-glutamine + H2O [RHEA:14905]
Step 2 of 2: phosphoribosylamine--glycine ligase (EC 6.3.4.13). Genes: purD (BJ095_11941, A0A318TMS1)
  5-phospho-beta-D-ribosylamine + glycine + ATP = N(1)-(5-phospho-beta-D-ribosyl)glycinamide + ADP + phosphate + H(+) [RHEA:17453]

Sub-pathway: N(2)-formyl-N(1)-(5-phospho-D-ribosyl)glycinamide from N(1)-(5-phospho-D-ribosyl)glycinamide (10-formyl THF route)
Step 1 of 1: phosphoribosylglycinamide formyltransferase 1 (EC 2.1.2.2). Genes: purN (BJ095_11943, A0A318TZU4)
  N(1)-(5-phospho-beta-D-ribosyl)glycinamide + (6R)-10-formyltetrahydrofolate = N(2)-formyl-N(1)-(5-phospho-beta-D-ribosyl)glycinamide + (6S)-5,6,7,8-tetrahydrofolate + H(+) [RHEA:15053]

Sub-pathway: 5-amino-1-(5-phospho-D-ribosyl)imidazole from N(2)-formyl-N(1)-(5-phospho-D-ribosyl)glycinamide
Step 1 of 2: phosphoribosylformylglycinamidine synthase (EC 6.3.5.3). Genes: purL (BJ095_11946, A0A318TK31), purS (BJ095_11948, A0A318TKJ3)
  N(2)-formyl-N(1)-(5-phospho-beta-D-ribosyl)glycinamide + L-glutamine + ATP + H2O = 2-formamido-N(1)-(5-O-phospho-beta-D-ribosyl)acetamidine + L-glutamate + ADP + phosphate + H(+) [RHEA:17129]
Step 1 of 2: phosphoribosylformylglycinamidine synthase (EC 6.3.5.3); glutaminase (EC 3.5.1.2). Genes: purQ (BJ095_11947, A0A318TL64)
  N(2)-formyl-N(1)-(5-phospho-beta-D-ribosyl)glycinamide + L-glutamine + ATP + H2O = 2-formamido-N(1)-(5-O-phospho-beta-D-ribosyl)acetamidine + L-glutamate + ADP + phosphate + H(+) [RHEA:17129]
  L-glutamine + H2O = L-glutamate + NH4(+) [RHEA:15889]
Step 2 of 2: phosphoribosylformylglycinamidine cyclo-ligase (EC 6.3.3.1). Genes: purM (BJ095_11944, A0A318TMS5)
  2-formamido-N(1)-(5-O-phospho-beta-D-ribosyl)acetamidine + ATP = 5-amino-1-(5-phospho-beta-D-ribosyl)imidazole + ADP + phosphate + H(+) [RHEA:23032]

Sub-pathway: 5-amino-1-(5-phospho-D-ribosyl)imidazole-4-carboxylate from 5-amino-1-(5-phospho-D-ribosyl)imidazole (N5-CAIR route)
Step 1 of 2: 5-(carboxyamino)imidazole ribonucleotide synthase (EC 6.3.4.18). Genes: purK (BJ095_11951, A0A318TMT1)
  5-amino-1-(5-phospho-beta-D-ribosyl)imidazole + hydrogencarbonate + ATP = 5-carboxyamino-1-(5-phospho-D-ribosyl)imidazole + ADP + phosphate + 2 H(+) [RHEA:19317]
Step 2 of 2: 5-(carboxyamino)imidazole ribonucleotide mutase (EC 5.4.99.18). Genes: purE (BJ095_11952, A0A318TQ97)
  5-carboxyamino-1-(5-phospho-D-ribosyl)imidazole + H(+) = 5-amino-1-(5-phospho-D-ribosyl)imidazole-4-carboxylate [RHEA:13193]

Sub-pathway: 5-amino-1-(5-phospho-D-ribosyl)imidazole-4-carboxamide from 5-amino-1-(5-phospho-D-ribosyl)imidazole-4-carboxylate
Step 1 of 2: phosphoribosylaminoimidazolesuccinocarboxamide synthase (EC 6.3.2.6). Genes: purC (BJ095_11949, A0A318TTJ7)
  5-amino-1-(5-phospho-D-ribosyl)imidazole-4-carboxylate + L-aspartate + ATP = (2S)-2-[5-amino-1-(5-phospho-beta-D-ribosyl)imidazole-4-carboxamido]succinate + ADP + phosphate + 2 H(+) [RHEA:22628]
Step 2 of 2: adenylosuccinate lyase (EC 4.3.2.2). Genes: BJ095_11950 (A0A318TKC5)
  N(6)-(1,2-dicarboxyethyl)-AMP = fumarate + AMP [RHEA:16853]
  (2S)-2-[5-amino-1-(5-phospho-beta-D-ribosyl)imidazole-4-carboxamido]succinate = 5-amino-1-(5-phospho-beta-D-ribosyl)imidazole-4-carboxamide + fumarate [RHEA:23920]

Sub-pathway: formate from 10-formyl-5,6,7,8-tetrahydrofolate
Step 1 of 1: formyltetrahydrofolate deformylase (EC 3.5.1.10). Genes: purU (BJ095_105103, A0A318TSK1)
  (6R)-10-formyltetrahydrofolate + H2O = (6S)-5,6,7,8-tetrahydrofolate + formate + H(+) [RHEA:19833]
